Organism: Saccharomonospora marina XMU15. Proteins placed by automatic annotation (unreviewed entries).

Member: phenylacetate--CoA ligase (EC 6.2.1.30). Genes: SacmaDRAFT_4860 (H5X037)
  2-phenylacetate + ATP + CoA = phenylacetyl-CoA + AMP + diphosphate [RHEA:20956]

Pathway: phenylacetate degradation (aromatic compound metabolism) in Saccharomonospora marina XMU15.
